Entner-Doudoroff pathway in Paraburkholderia aromaticivorans

Class: Carbohydrate metabolism. Proteins placed by automatic annotation (unreviewed entries).

Member: phosphogluconate dehydratase (EC 4.2.1.12). Genes: edd (CJU94_08105, A0A248VGH2)
  6-phospho-D-gluconate = 2-dehydro-3-deoxy-6-phospho-D-gluconate + H2O [RHEA:17277]
